RNA biosynthesis > RNA polymerase II-dependent transcription > transcription initiation > TATA box-binding protein (TBP) regulation
Cenchrus purpureus, MapMan bin assignment (PLAZA 5.0)

Identifier: 15.3.3.6
Parent bin: RNA biosynthesis > RNA polymerase II-dependent transcription > transcription initiation
Child terms with annotated genes: RNA biosynthesis > RNA polymerase II-dependent transcription > transcription initiation > TATA box-binding protein (TBP) regulation > NC2 regulator heterodimer (4); RNA biosynthesis > RNA polymerase II-dependent transcription > transcription initiation > TATA box-binding protein (TBP) regulation > TBP-associated factor (MOT1) (2)

RNA biosynthesis > RNA polymerase II-dependent transcription > transcription initiation > TATA box-binding protein (TBP) regulation > NC2 regulator heterodimer (4):
GWHGAORA001702, GWHGAORA002349, GWHGAORA003409, GWHGAORA038400

RNA biosynthesis > RNA polymerase II-dependent transcription > transcription initiation > TATA box-binding protein (TBP) regulation > TBP-associated factor (MOT1) (2):
GWHGAORA004093, GWHGAORA039060
